Heme biosynthesis in Cytobacillus gottheilii 1839

Genome GCF_018582665.1 (Bacilli); 12 of 14 orthologous groups present.

- GlnS, Glutamyl-tRNA synthetase (COG0008; EC 6.1.1.17): J1899_RS00605 (WP_066441634.1, 485 aa), J1899_RS03480 (WP_214477621.1, 554 aa)
  tRNA(Glu) + L-glutamate + ATP = L-glutamyl-tRNA(Glu) + AMP + diphosphate
- HemA, Glutamyl-tRNA reductase (COG0373; EC 1.2.1.70): J1899_RS16320 (WP_066443130.1, 448 aa)
  (S)-4-amino-5-oxopentanoate + tRNA(Glu) + NADP(+) = L-glutamyl-tRNA(Glu) + NADPH + H(+)
- HemL, Glutamate-1-semialdehyde aminotransferase (COG0001; EC 5.4.3.8): J1899_RS04910 (WP_281420637.1, 431 aa), J1899_RS16295 (WP_066443135.1, 428 aa)
  (S)-4-amino-5-oxopentanoate = 5-aminolevulinate
- HemB, Delta-aminolevulinic acid dehydratase (porphobilinogen synthase) (COG0113; EC 4.2.1.24): J1899_RS16300 (WP_214475251.1, 326 aa)
  2 5-aminolevulinate = porphobilinogen + 2 H2O + H(+)
- HemC, Porphobilinogen deaminase (COG0181; EC 2.5.1.61): J1899_RS16310 (WP_214475254.1, 310 aa)
  4 porphobilinogen + H2O = hydroxymethylbilane + 4 NH4(+)
- HemD, Uroporphyrinogen-III synthase (COG1587; EC 4.2.1.75): J1899_RS04400 (WP_246586581.1, 483 aa), J1899_RS16305 (WP_214475253.1, 260 aa)
  hydroxymethylbilane = uroporphyrinogen III + H2O
- HemE, Uroporphyrinogen-III decarboxylase (COG0407; EC 4.1.1.37): J1899_RS07065 (WP_066447767.1, 348 aa)
  uroporphyrinogen III + 4 H(+) = coproporphyrinogen III + 4 CO2
- HemF, Coproporphyrinogen III oxidase, oxygen-dependent (COG0408; EC 1.3.3.3): J1899_RS19130 (WP_214475974.1, 309 aa)
  coproporphyrinogen III + O2 + 2 H(+) = protoporphyrinogen IX + 2 CO2 + 2 H2O
- HemN, Coproporphyrinogen III oxidase, SAM-dependent (COG0635; EC 1.3.98.3): J1899_RS06920 (WP_214478175.1, 502 aa), J1899_RS15460 (WP_214475043.1, 377 aa)
  coproporphyrinogen III + 2 S-adenosyl-L-methionine = protoporphyrinogen IX + 2 5'-deoxyadenosine + 2 L-methionine + 2 CO2
- HemY, Protoporphyrinogen IX oxidase (COG1232; EC 1.3.3.4): J1899_RS04730 (WP_214477890.1, 462 aa), J1899_RS07075 (WP_214478193.1, 478 aa)
  protoporphyrinogen IX + 3 O2 = protoporphyrin IX + 3 H2O2
- HemH, Protoheme ferro-lyase (ferrochelatase) (COG0276; EC 4.99.1.1): J1899_RS07070 (WP_214478191.1, 311 aa)
- CysG2, Siroheme synthase (precorrin-2 oxidase/ferrochelatase domain) (COG1648; EC 1.3.1.76): J1899_RS04410 (WP_214477840.1, 210 aa)
  precorrin-2 + NAD(+) = sirohydrochlorin + NADH + 2 H(+)
Not found in this genome: FldA (COG0716), HemJ (COG1981)
